# Novobiocin biosynthesis - Polaribacter sejongensis
KEGG pathway pun00401
Organism: Polaribacter sejongensis (Prokaryotes > Bacteria > Bacteroidota > Polaribacter)
Derived from the reference map by orthology, which does not show that the pathway is active here.
Class: Metabolism > Biosynthesis of other secondary metabolites

Reactions:
L-Tyrosine <=> 3-(4-Hydroxyphenyl)pyruvate. L-Tyrosine + 2-Oxoglutarate <=> 3-(4-Hydroxyphenyl)pyruvate + L-Glutamate (R00734, EC 2.6.1.1, 2.6.1.9). Catalysed by aspartate aminotransferase: NQP51_03905, NQP51_15880; histidinol-phosphate aminotransferase: hisC (NQP51_03440).
Prephenate => 3-(4-Hydroxyphenyl)pyruvate. Prephenate + NAD+ <=> 3-(4-Hydroxyphenyl)pyruvate + CO2 + NADH + H+ (R01728, EC 1.3.1.12). Catalysed by prephenate dehydrogenase: NQP51_14260.
